Guanine degradation in Photobacterium ganghwense

Class: Purine metabolism. Proteins placed by automatic annotation (unreviewed entries).

Sub-pathway: xanthine from guanine
Step 1 of 1: guanine deaminase (EC 3.5.4.3). Genes: ABT57_07425 (A0A0J1HFK0)
  guanine + H2O + H(+) = xanthine + NH4(+) [RHEA:14665]
